# Protein translocation > chloroplast > thylakoid membrane SRP insertion system > TIC-to-SRP handover factor (LTD)

Organism: Selaginella moellendorffii
Source: MapMan bin assignment (PLAZA 5.0)

Genes assigned to this bin (1):
- SMO137G0373

Identifier: 23.1.7.1
Parent bin: Protein translocation > chloroplast > thylakoid membrane SRP insertion system
